Heme O biosynthesis in Gillisella taibaishanensis

Class: Porphyrin-containing compound metabolism. Proteins placed by automatic annotation (unreviewed entries).

Sub-pathway: heme O from protoheme
Step 1 of 1: heme o synthase (EC 2.5.1.141). Genes: ctaB (BJF91_23295, A0A1Q9AAS8)
  heme b + (2E,6E)-farnesyl diphosphate + H2O = Fe(II)-heme o + diphosphate [RHEA:28070]
